One subsystem of EMBL GEMs Spirosoma luteum DSM 19990, a genome-scale metabolic model of Spirosoma luteum DSM 19990: 18 reactions and 17 genes.
The model file names no subsystems; reactions are grouped by the subsystem or pathway that their identifiers have in BiGG, VMH, KEGG or MetaCyc, so a group may be only a fragment of its pathway.

reaction | equation | compartment | EC | gene rule | PMID
3-hydroxyisobutyryl-CoA hydrolase | H2O + (S)-3-Hydroxyisobutyryl-CoA → Coenzyme A + H+ + 3-Hydroxy-2-methylpropanoate | cytosol | 3.1.2.4 | - | -
3-hydroxyisobutyrate dehydrogenase | Nicotinamide adenine dinucleotide + 3-Hydroxy-2-methylpropanoate → H+ + Nicotinamide adenine dinucleotide - reduced + (S)-Methylmalonate semialdehyde | cytosol | 1.1.1.35 | - | -
Acetolactate synthase | H+ + 2 Pyruvate → (S)-2-Acetolactate + CO2 | cytosol | 2.2.1.6 | WP_018619320.1 and WP_018619321.1 | -
Ketol-acid reductoisomerase (2,3-dihydroxy-3-methylbutanoate) | (R)-2,3-Dihydroxy-3-methylbutanoate + Nicotinamide adenine dinucleotide phosphate ⇌ (S)-2-Acetolactate + H+ + Nicotinamide adenine dinucleotide phosphate - reduced | cytosol | 1.1.1.86 | - | -
Acyl CoA dehydrogenase  isobutyryl CoA | O2 + 2 Isobutyryl-CoA → 2 H2O + 2 2-Methylprop-2-enoyl-CoA | cytosol | 1.3.99.2 | WP_018618581.1 or WP_018620929.1 or WP_018621871.1 | -
Dihydroxy-acid dehydratase (2,3-dihydroxy-3-methylbutanoate) | (R)-2,3-Dihydroxy-3-methylbutanoate → 3-Methyl-2-oxobutanoate + H2O | cytosol | 4.2.1.9 | WP_018622338.1 or WP_026260705.1 | -
2-isopropylmalate synthase | 3-Methyl-2-oxobutanoate + Acetyl-CoA + H2O → 3-Carboxy-3-hydroxy-4-methylpentanoate + Coenzyme A + H+ | cytosol | 2.3.3.13 | WP_018619329.1 or WP_018619332.1 | -
2-isopropylmalate hydratase | 2-Isopropylmaleate + H2O ⇌ 3-Carboxy-3-hydroxy-4-methylpentanoate | cytosol | 4.2.1.33 | WP_018619327.1 or (WP_018619327.1 and WP_018619328.1) | -
Valine transaminase | 2-Oxoglutarate + L-Valine ⇌ 3-Methyl-2-oxobutanoate + L-Glutamate | cytosol | 2.6.1.6 | WP_018621957.1 or WP_018623107.1 | -
Isoleucine transaminase | 2-Oxoglutarate + L-Isoleucine ⇌ (S)-3-Methyl-2-oxopentanoate + L-Glutamate | cytosol | 2.6.1.42 | WP_018621957.1 or WP_018623107.1 | -
Leucine transaminase | 2-Oxoglutarate + L-Leucine ⇌ 4-Methyl-2-oxopentanoate + L-Glutamate | cytosol | 2.6.1.67 | WP_018621957.1 or WP_018623107.1 | -
3-isopropylmalate dehydrogenase | 3-Carboxy-2-hydroxy-4-methylpentanoate + Nicotinamide adenine dinucleotide → 3-Carboxy-4-methyl-2-oxopentanoate + H+ + Nicotinamide adenine dinucleotide - reduced | cytosol | 1.1.1.85 | WP_018619331.1 | -
2-Oxo-4-methyl-3-carboxypentanoate decarboxylation | 3-Carboxy-4-methyl-2-oxopentanoate + H+ → 4-Methyl-2-oxopentanoate + CO2 | cytosol | 1.1.1.85 | none (spontaneous) | -
3-isopropylmalate dehydratase | 3-Carboxy-2-hydroxy-4-methylpentanoate ⇌ 2-Isopropylmaleate + H2O | cytosol | 4.2.1.33 | WP_018619327.1 or (WP_018619327.1 and WP_018619328.1) | -
L-threonine deaminase | L-Threonine → 2-Oxobutanoate + Ammonium | cytosol | 4.3.1.19 | WP_018619324.1 or WP_018619726.1 or WP_018621254.1 | -
2-aceto-2-hydroxybutanoate synthase | 2-Oxobutanoate + H+ + Pyruvate → (S)-2-Aceto-2-hydroxybutanoate + CO2 | cytosol | 2.2.1.6 | WP_018619320.1 and WP_018619321.1 | -
Ketol-acid reductoisomerase (2-Acetolactate) | (S)-2-Aceto-2-hydroxybutanoate + H+ + Nicotinamide adenine dinucleotide phosphate - reduced ⇌ (R)-2,3-Dihydroxy-3-methylpentanoate + Nicotinamide adenine dinucleotide phosphate | cytosol | 1.1.1.86 | - | -
Dihydroxy-acid dehydratase (2,3-dihydroxy-3-methylpentanoate) | (R)-2,3-Dihydroxy-3-methylpentanoate → (S)-3-Methyl-2-oxopentanoate + H2O | cytosol | 4.2.1.9 | WP_018622338.1 or WP_026260705.1 | -

Subsystem: Valine, leucine, and isoleucine metabolism